Butanoate metabolism in Coprobacillus cateniformis

Class: Lipid metabolism. Proteins placed by automatic annotation (unreviewed entries).

Other members. Genes: HMPREF9488_01978 (E7GB38)
